Cellular respiration > oxidative phosphorylation > NADH dehydrogenase complex > electron output (module Q)
Chondrus crispus, MapMan bin assignment (Mercator4 X4, Ensembl Plants 39)

Identifier: 2.4.1.2
Parent bin: Cellular respiration > oxidative phosphorylation > NADH dehydrogenase complex
Child terms with annotated genes: Cellular respiration > oxidative phosphorylation > NADH dehydrogenase complex > electron output (module Q) > NQO4 component (1); Cellular respiration > oxidative phosphorylation > NADH dehydrogenase complex > electron output (module Q) > NQO5 component (1); Cellular respiration > oxidative phosphorylation > NADH dehydrogenase complex > electron output (module Q) > NQO6/PSST component (1); Cellular respiration > oxidative phosphorylation > NADH dehydrogenase complex > electron output (module Q) > NQO9/TYKY component (1)

Cellular respiration > oxidative phosphorylation > NADH dehydrogenase complex > electron output (module Q) > NQO4 component (1):
CHC_T00008467001

Cellular respiration > oxidative phosphorylation > NADH dehydrogenase complex > electron output (module Q) > NQO5 component (1):
- CHC_T00006423001 (hypothetical protein)

Cellular respiration > oxidative phosphorylation > NADH dehydrogenase complex > electron output (module Q) > NQO6/PSST component (1):
CHC_T00009457001

Cellular respiration > oxidative phosphorylation > NADH dehydrogenase complex > electron output (module Q) > NQO9/TYKY component (1):
CHC_T00003883001
